Organism: Diaphorobacter nitroreducens SL-205, genome GCF_002214645.1 (Betaproteobacteria); 5 of 11 orthologous groups of one pathway present.

- SsnA, Cytosine deaminase (COG0402; EC 3.5.4.1): BA022_RS09785 (WP_088887389.1, 427 aa)
- Upp, Uracil phosphoribosyltransferase (COG0035; EC 2.4.2.9): BA022_RS05775 (WP_015913242.1, 209 aa)
- PyrR, Uracil phosphoribosyltransferase (COG2065; EC 2.4.2.9): BA022_RS18250 (WP_088888388.1, 177 aa)
- NrdB, Ribonucleotide reductase beta subunit (COG0208; EC 1.17.4.1): BA022_RS18065 (WP_088888365.1, 396 aa)
- NrdA, Ribonucleotide reductase alpha subunit (COG0209; EC 1.17.4.1): BA022_RS13125 (WP_088887768.1, 813 aa), BA022_RS18070 (WP_088888366.1, 972 aa)
Not found in this genome: Cdd (COG0295), Udk (COG0572), DeoA (COG0213), Tdk (COG1435), Udp (COG2820), URH1 (COG1957)

Pathway or system: Pyrimidine salvage.
